Organism: Paenibacillus pasadenensis. Proteins placed by automatic annotation (unreviewed entries).

Sub-pathway: biotin from 7,8-diaminononanoate
Step 2 of 2: biotin synthase (EC 2.8.1.6). Genes: bioB (B8V81_0441, A0A2N5ND95)
  (4R,5S)-dethiobiotin + (sulfur carrier)-SH + 2 reduced [2Fe-2S]-[ferredoxin] + 2 S-adenosyl-L-methionine = (sulfur carrier)-H + biotin + 2 5'-deoxyadenosine + 2 L-methionine + 2 oxidized [2Fe-2S]-[ferredoxin] [RHEA:22060]

Not placed at a step:
Member: 8-amino-7-oxononanoate synthase (EC 2.3.1.47). Genes: B8V81_2879 (A0A2N5N280)
  6-carboxyhexanoyl-[ACP] + L-alanine + H(+) = (8S)-8-amino-7-oxononanoate + holo-[ACP] + CO2 [RHEA:42288]

Pathway: biotin biosynthesis (cofactor biosynthesis) in Paenibacillus pasadenensis.
